Pathway: Vitamin B6 metabolism - Aurantimicrobium minutum
KEGG pathway amin00750
Organism: Aurantimicrobium minutum (Prokaryotes > Bacteria > Actinomycetota > Aurantimicrobium)
The steps and any description are KEGG's general ones. This genome's genes are matched to them by orthology.
Only part of this genome's gene assignments is listed here.
Class: Metabolism > Metabolism of cofactors and vitamins

[Reactions]
- 2-Oxo-3-hydroxy-4-phosphobutanoate <=> O-Phospho-4-hydroxy-L-threonine. O-Phospho-4-hydroxy-L-threonine + 2-Oxoglutarate <=> 2-Oxo-3-hydroxy-4-phosphobutanoate + L-Glutamate (R05085, EC 2.6.1.52). Catalysed by phosphoserine aminotransferase: AUMI_110310.
- Pyridoxine phosphate => Pyridoxal phosphate. Pyridoxine phosphate + Oxygen <=> Hydrogen peroxide + Pyridoxal phosphate (R00278, EC 1.4.3.5). Catalysed by pyridoxamine 5'-phosphate oxidase: AUMI_110190.
- D-Ribose 5-phosphate + D-Glyceraldehyde 3-phosphate + L-Glutamine => Pyridoxal phosphate. D-Ribose 5-phosphate + D-Glyceraldehyde 3-phosphate + L-Glutamine <=> Pyridoxal phosphate + L-Glutamate + 3 H2O + Orthophosphate (R10089, EC 4.3.3.6). Catalysed by pyridoxal 5'-phosphate synthase pdxS subunit: AUMI_15030; pyridoxal 5'-phosphate synthase pdxT subunit: AUMI_15040.
- O-Phospho-4-hydroxy-L-threonine => 4-Hydroxy-L-threonine. O-Phospho-4-hydroxy-L-threonine + H2O <=> 4-Hydroxy-L-threonine + Orthophosphate (R05086, EC 4.2.3.1). Catalysed by threonine synthase: AUMI_11930.
- Pyridoxine <=> Pyridoxal. Pyridoxine + Oxygen <=> Pyridoxal + Hydrogen peroxide (R01711, EC 1.4.3.5). Catalysed by pyridoxamine 5'-phosphate oxidase: AUMI_110190.
- Pyridoxamine phosphate => Pyridoxal phosphate. Pyridoxamine phosphate + H2O + Oxygen <=> Pyridoxal phosphate + Ammonia + Hydrogen peroxide (R00277, EC 1.4.3.5). Catalysed by pyridoxamine 5'-phosphate oxidase: AUMI_110190.
- Pyridoxamine <=> Pyridoxal. Pyridoxamine + H2O + Oxygen <=> Pyridoxal + Ammonia + Hydrogen peroxide (R01710, EC 1.4.3.5). Catalysed by pyridoxamine 5'-phosphate oxidase: AUMI_110190.

[Modules complete in this genome]
- Pyridoxal phosphate biosynthesis, R5P + glyceraldehyde-3P + glutamine => pyridoxal-P (M00916)
